One subsystem of KBase model GCF_000147335.1, a genome-scale metabolic model of Gloeothece verrucosa PCC 7822: 30 reactions and 29 genes.
The model file names no subsystems; reactions are grouped by the subsystem or pathway that their identifiers have in BiGG, VMH, KEGG or MetaCyc, so a group may be only a fragment of its pathway.

1. biotin-carboxyl-carrier-protein:carbon-dioxide ligase (ADP-forming), EC 6.3.4.14
   ATP + H2CO3 + Holo-[carboxylase] ⇌ ADP + Phosphate + H+ + Carboxybiotin-carboxyl-carrier protein  (cytosol)
   Genes: CYAN7822_RS12850 and CYAN7822_RS19680
   KEGG R04385

2. Dodecanoyl-[acyl-carrier protein]:malonyl-CoA C-acyltransferase(decarboxylating, oxoacyl- and enoyl-reducing), EC 1.3.1.9, 2.3.1.86
   NADH + 2 H+ + (2E)-Dodecenoyl-[acp] → NAD + Dodecanoyl-ACP  (cytosol)
   Genes: CYAN7822_RS21520
   KEGG R04724

3. dodecanoyl-[acyl-carrier-protein]:malonyl-[acyl-carrier-protein] C-acyltransferase (decarboxylating), EC 2.3.1.179, 2.3.1.180, 2.3.1.41
   Dodecanoyl-ACP + Malonyl-acyl-carrierprotein- → CO2 + 3-oxotetradecanoyl-acp + ACP  (cytosol)
   Genes: CYAN7822_RS29385 and CYAN7822_RS13400 and CYAN7822_RS08285 and CYAN7822_RS05220
   KEGG R04726

4. (3R)-3-Hydroxytetradecanoyl-[acyl-carrier-protein]:NADP+ oxidoreductase, EC 1.1.1.100, 2.3.1.85, 2.3.1.86
   NADP + HMA ⇌ NADPH + 3-oxotetradecanoyl-acp  (cytosol)
   Genes: CYAN7822_RS24930 and CYAN7822_RS02030 and CYAN7822_RS02805 and CYAN7822_RS18515 and CYAN7822_RS13015 and CYAN7822_RS12925 and CYAN7822_RS00055 and CYAN7822_RS27780 and CYAN7822_RS28130 and CYAN7822_RS15600 and CYAN7822_RS22890 and CYAN7822_RS08945
   KEGG R04566

5. [Acyl-carrier-protein] acetyltransferase
   CoA + H+ + hexadecanoyl-acp ⇌ Palmitoyl-CoA + ACP  (cytosol)
   Genes: CYAN7822_RS28635 and CYAN7822_RS28630 and CYAN7822_RS13405

6. Malonyl-CoA:[acyl-carrier-protein] S-malonyltransferase, EC 2.3.1.39, 2.3.1.85, 2.3.1.86
   H+ + Malonyl-CoA + ACP ⇌ CoA + Malonyl-acyl-carrierprotein-  (cytosol)
   Genes: CYAN7822_RS28635 and CYAN7822_RS28630 and CYAN7822_RS13405
   KEGG R01626

7. butyryl-[acyl-carrier protein]:malonyl-[acyl-carrier-protein] C-acyltransferase (decarboxylating), EC 2.3.1.179, 2.3.1.180, 2.3.1.41
   Butyryl-ACP + Malonyl-acyl-carrierprotein- → CO2 + 3-Oxohexanoyl-[acp] + ACP  (cytosol)
   Genes: CYAN7822_RS29385 and CYAN7822_RS13400 and CYAN7822_RS08285 and CYAN7822_RS05220
   KEGG R04952

8. (3R)-3-Hydroxyhexanoyl-[acyl-carrier-protein]:NADP+ oxidoreductase, EC 1.1.1.100, 2.3.1.85, 2.3.1.86
   NADP + D-3-Hydroxyhexanoyl-[acp] ⇌ NADPH + 3-Oxohexanoyl-[acp]  (cytosol)
   Genes: CYAN7822_RS24930 and CYAN7822_RS02030 and CYAN7822_RS15600 and CYAN7822_RS02805 and CYAN7822_RS18515 and CYAN7822_RS13015 and CYAN7822_RS00055 and CYAN7822_RS12925 and CYAN7822_RS27780 and CYAN7822_RS28130 and CYAN7822_RS22890 and CYAN7822_RS08945
   KEGG R04953

9. acetyl-CoA:[acyl-carrier-protein] S-acetyltransferase, EC 2.3.1.179, 2.3.1.180, 2.3.1.38
   Acetyl-CoA + ACP ⇌ CoA + Acetyl-ACP  (cytosol)
   Genes: CYAN7822_RS29385 and CYAN7822_RS13400 and CYAN7822_RS08285 and CYAN7822_RS05220
   KEGG R01624

10. Acyl-[acyl-carrier-protein]:malonyl-[acyl-carrier-protein] C-acyltransferase (decarboxylating), EC 2.3.1.179, 2.3.1.180, 2.3.1.41
   Malonyl-acyl-carrierprotein- + Acetyl-ACP → CO2 + Acetoacetyl-ACP + ACP  (cytosol)
   Genes: CYAN7822_RS29385 and CYAN7822_RS13400 and CYAN7822_RS08285 and CYAN7822_RS05220
   KEGG R04355

11. (3R)-3-Hydroxybutanoyl-[acyl-carrier protein]:NADP+ oxidoreductase, EC 1.1.1.100, 2.3.1.85, 2.3.1.86
   NADP + (R)-3-Hydroxybutanoyl-[acyl-carrier protein] ⇌ NADPH + Acetoacetyl-ACP  (cytosol)
   Genes: CYAN7822_RS24930 and CYAN7822_RS02030 and CYAN7822_RS15600 and CYAN7822_RS02805 and CYAN7822_RS18515 and CYAN7822_RS13015 and CYAN7822_RS00055 and CYAN7822_RS12925 and CYAN7822_RS27780 and CYAN7822_RS28130 and CYAN7822_RS22890 and CYAN7822_RS08945
   KEGG R04533

12. fatty-acyl-ACP synthase (n-C14:0ACP), mitochondrial
   H2O + 2 NADP + CO2 + Myristoyl-ACP + ACP → 2 NADPH + 2 H+ + Dodecanoyl-ACP + Malonyl-acyl-carrierprotein-  (cytosol)

13. hexanoyl-[acyl-carrier protein]:malonyl-[acyl-carrier-protein] C-acyltransferase (decarboxylating), EC 2.3.1.179, 2.3.1.180, 2.3.1.41
   H+ + Hexanoyl-ACP + Malonyl-acyl-carrierprotein- → CO2 + 3-oxooctanoyl-acp + ACP  (cytosol)
   Genes: CYAN7822_RS29385 and CYAN7822_RS13400 and CYAN7822_RS08285 and CYAN7822_RS05220
   KEGG R04957

14. (3R)-3-Hydroxyoctanoyl-[acyl-carrier-protein]:NADP+ oxidoreductase, EC 1.1.1.100, 2.3.1.85, 2.3.1.86
   NADP + (R)-3-Hydroxyoctanoyl-[acyl-carrier protein] ⇌ NADPH + H+ + 3-oxooctanoyl-acp  (cytosol)
   Genes: CYAN7822_RS24930 and CYAN7822_RS02030 and CYAN7822_RS02805 and CYAN7822_RS18515 and CYAN7822_RS13015 and CYAN7822_RS12925 and CYAN7822_RS00055 and CYAN7822_RS27780 and CYAN7822_RS28130 and CYAN7822_RS15600 and CYAN7822_RS22890 and CYAN7822_RS08945
   KEGG R04536

15. Decanoyl-[acyl-carrier protein]:malonyl-[acyl-carrier-protein] C-acyltransferase (decarboxylating), EC 2.3.1.179, 2.3.1.180, 2.3.1.41
   Decanoyl-ACP + Malonyl-acyl-carrierprotein- → CO2 + 3-oxododecanoyl-acp + ACP  (cytosol)
   Genes: CYAN7822_RS29385 and CYAN7822_RS13400 and CYAN7822_RS08285 and CYAN7822_RS05220
   KEGG R04963

16. (3R)-3-Hydroxydodecanoyl-[acyl-carrier-protein]:NADP+ oxidoreductase, EC 1.1.1.100, 2.3.1.85, 2.3.1.86
   NADP + D-3-Hydroxydodecanoyl-[acp] ⇌ NADPH + 3-oxododecanoyl-acp  (cytosol)
   Genes: CYAN7822_RS24930 and CYAN7822_RS02030 and CYAN7822_RS02805 and CYAN7822_RS18515 and CYAN7822_RS13015 and CYAN7822_RS12925 and CYAN7822_RS00055 and CYAN7822_RS27780 and CYAN7822_RS28130 and CYAN7822_RS15600 and CYAN7822_RS22890 and CYAN7822_RS08945
   KEGG R04964

17. Tetradecanoyl-[acyl-carrier protein]:malonyl-[acyl-carrier-protein] C-acyltransferase (decarboxylating), EC 2.3.1.179, 2.3.1.180, 2.3.1.41
   Myristoyl-ACP + Malonyl-acyl-carrierprotein- → CO2 + 3-oxohexadecanoyl-acp + ACP  (cytosol)
   Genes: CYAN7822_RS29385 and CYAN7822_RS13400 and CYAN7822_RS08285 and CYAN7822_RS05220
   KEGG R04968

18. (3R)-3-Hydroxypalmitoyl-[acyl-carrier-protein]:NADP+ oxidoreductase, EC 1.1.1.100, 2.3.1.85, 2.3.1.86
   NADP + R-3-hydroxypalmitoyl-acyl-carrierprotein- ⇌ NADPH + 3-oxohexadecanoyl-acp  (cytosol)
   Genes: CYAN7822_RS24930 and CYAN7822_RS02030 and CYAN7822_RS15600 and CYAN7822_RS02805 and CYAN7822_RS18515 and CYAN7822_RS13015 and CYAN7822_RS00055 and CYAN7822_RS12925 and CYAN7822_RS27780 and CYAN7822_RS28130 and CYAN7822_RS22890 and CYAN7822_RS08945
   KEGG R04543

19. Octanoyl-[acyl-carrier protein]:malonyl-[acyl-carrier-protein] C-acyltransferase (decarboxylating), EC 2.3.1.179, 2.3.1.180, 2.3.1.41
   Octanoyl-ACP + Malonyl-acyl-carrierprotein- → CO2 + 3-oxodecanoyl-acp + ACP  (cytosol)
   Genes: CYAN7822_RS29385 and CYAN7822_RS13400 and CYAN7822_RS08285 and CYAN7822_RS05220
   KEGG R04960

20. (3R)-3-Hydroxydecanoyl-[acyl-carrier-protein]:NADP+ oxidoreductase, EC 1.1.1.100, 2.3.1.85, 2.3.1.86
   NADP + (R)-3-Hydroxydecanoyl-[acyl-carrier protein] ⇌ NADPH + H+ + 3-oxodecanoyl-acp  (cytosol)
   Genes: CYAN7822_RS24930 and CYAN7822_RS02030 and CYAN7822_RS02805 and CYAN7822_RS18515 and CYAN7822_RS13015 and CYAN7822_RS12925 and CYAN7822_RS00055 and CYAN7822_RS27780 and CYAN7822_RS28130 and CYAN7822_RS15600 and CYAN7822_RS22890 and CYAN7822_RS08945
   KEGG R04534

21. Decanoyl-[acyl-carrier protein]:malonyl-CoA C-acyltransferase(decarboxylating, oxoacyl- and enoyl-reducing), EC 1.3.1.9, 2.3.1.86
   NADH + 2 H+ + (2E)-Decenoyl-[acp] → NAD + Decanoyl-ACP  (cytosol)
   Genes: CYAN7822_RS21520
   KEGG R04961

22. Butyryl-[acyl-carrier protein]:malonyl-CoA C-acyltransferase(decarboxylating, oxoacyl- and enoyl-reducing), EC 1.3.1.9, 2.3.1.86
   NADH + 2 H+ + But-2-enoyl-[acyl-carrier protein] → NAD + Butyryl-ACP  (cytosol)
   Genes: CYAN7822_RS21520
   KEGG R04429

23. rxn07579, EC 1.3.1.-, 1.3.1.9
   NADH + H+ + (2E)-Octadecenoyl-[acp] ⇌ NAD + Stearoyl-[acyl-carrier protein]  (cytosol)
   Genes: CYAN7822_RS21520
   KEGG R07765

24. fatty-acid--CoA ligase (hexadecenoate), peroxisomal
   ATP + CoA + hexadecenoate → PPi + AMP + Hexadecenoyl-CoA  (cytosol)
   Genes: CYAN7822_RS23685 and CYAN7822_RS28425 and CYAN7822_RS00780 and CYAN7822_RS28775 and CYAN7822_RS28655 and CYAN7822_RS09010

25. Octanoyl-[acyl-carrier protein]:malonyl-CoA C-acyltransferase(decarboxylating, oxoacyl- and enoyl-reducing), EC 1.3.1.9, 2.3.1.86
   NADH + H+ + (2E)-Octenoyl-[acp] → NAD + Octanoyl-ACP  (cytosol)
   Genes: CYAN7822_RS21520
   KEGG R04958

26. Palmitate:CoA ligase (AMP-forming), EC 6.2.1.3
   ATP + CoA + Palmitate → PPi + AMP + H+ + Palmitoyl-CoA  (cytosol)
   Genes: CYAN7822_RS28425 and CYAN7822_RS23685 and CYAN7822_RS00780 and CYAN7822_RS28775 and CYAN7822_RS28655 and CYAN7822_RS09010
   KEGG R01280

27. Acetyl-CoA:carbon-dioxide ligase (ADP-forming), EC 6.4.1.2
   ATP + Acetyl-CoA + H2CO3 ⇌ ADP + Phosphate + H+ + Malonyl-CoA  (cytosol)
   Genes: CYAN7822_RS25895
   KEGG R00742

28. Hexadecanoyl-[acyl-carrier protein]:malonyl-CoA C-acyltransferase(decarboxylating, oxoacyl- and enoyl-reducing), EC 1.3.1.9, 2.3.1.86
   NADH + H+ + (2E)-Hexadecenoyl-[acp] → NAD + hexadecanoyl-acp  (cytosol)
   Genes: CYAN7822_RS21520
   KEGG R04969

29. Tetradecanoyl-[acyl-carrier protein]:malonyl-CoA C-acyltransferase(decarboxylating, oxoacyl- and enoyl-reducing), EC 1.3.1.9, 2.3.1.86
   NADH + 2 H+ + (2E)-Tetradecenoyl-[acp] → NAD + Myristoyl-ACP  (cytosol)
   Genes: CYAN7822_RS21520
   KEGG R04966

30. Hexanoyl-[acyl-carrier protein]:malonyl-CoA C-acyltransferase(decarboxylating, oxoacyl- and enoyl-reducing), EC 1.3.1.9, 2.3.1.86
   NADH + H+ + (2E)-Hexenoyl-[acp] → NAD + Hexanoyl-ACP  (cytosol)
   Genes: CYAN7822_RS21520
   KEGG R04955

Subsystem: Fatty acid biosynthesis